Oxylipin biosynthesis in Apostasia shenzhenica

Class: Lipid metabolism. Proteins placed by automatic annotation (unreviewed entries).

Member: linoleate 13S-lipoxygenase (EC 1.13.11.12). Genes: LOX2.1 (AXF42_Ash018896, A0A2I0B549)
  (9Z,12Z)-octadecadienoate + O2 = (13S)-hydroperoxy-(9Z,11E)-octadecadienoate [RHEA:22780]
  (9Z,12Z,15Z)-octadecatrienoate + O2 = (13S)-hydroperoxy-(9Z,11E,15Z)-octadecatrienoate [RHEA:34495]
Other members. Genes: AXF42_Ash011707 (A0A2H9ZUT0), AXF42_Ash010227 (A0A2I0A9W7), LOX6 (AXF42_Ash000329, A0A2I0AG52), LOX1.5 (AXF42_Ash003356, A0A2I0BFZ0)
